Organism: Erigeron canadensis
Source: MapMan bin assignment (PLAZA 5.0)

Genes assigned to this bin (2):
- ECA233G1097
- ECA238G2392

MapMan bin: Amino acid metabolism > biosynthesis > pyruvate family > pyruvate-derived amino acids > acetolactate synthase complex > regulatory subunit
Identifier: 4.1.3.2.1.2
Parent bin: Amino acid metabolism > biosynthesis > pyruvate family > pyruvate-derived amino acids > acetolactate synthase complex
